Retinol metabolism in Cryptococcus neoformans var. neoformans serotype D (strain B-3501A)
Subsystem of Path2Models BMID000000141997, a genome-scale metabolic model of Cryptococcus neoformans var. neoformans serotype D (strain B-3501A). It holds 2 reactions and 3 genes.
The model assigns no subsystems; reactions are grouped by the KEGG pathway of their KEGG reaction, so a group may be only a fragment of its pathway. Arrows are two-way because the pipeline did not curate directions.

- H(+) + NADH(2-) + retinal <-> all-trans-retinol + NAD(+) in the intracellular. retinol:NAD+ oxidoreductase (EC 1.1.1.1, 1.1.1.105), encoded by CNBE0650 or CNBG4180 or CNBM1570.
- H(+) + retinal + NADPH <-> all-trans-retinol + NADP(+) in the intracellular. retinol: NADP+ oxidoreductase (EC 1.1.1.-, 1.1.1.105, 1.1.1.300), encoded by CNBE0650 or CNBG4180 or CNBM1570.